One subsystem of AGORA2 Streptococcus agalactiae ERR2221321, a genome-scale metabolic model of Streptococcus agalactiae ERR2221321, version 2.01: 18 reactions.

reaction | equation | compartment | EC | gene rule | PMID
Chorismate pyruvate lyase | chorismate -> 4-hydroxybenzoate + Pyruvate | cytosol | 4.1.3.40 | - | -
Hydroxybenzoate octaprenyltransferase | 4-hydroxybenzoate + all-trans-Octaprenyl diphosphate -> 3-Octaprenyl-4-hydroxybenzoate + Diphosphate | cytosol | 2.5.1.39 | - | -
Octaprenyl-hydroxybenzoate decarboxylase | 3-Octaprenyl-4-hydroxybenzoate + H+ -> 2-Octaprenylphenol + CO2 | cytosol | 4.1.1.- | - | -
2-Octaprenylphenol hydroxylase (anaerobic) | 2-Octaprenylphenol + 2 ATP + 3 H2O + NAD+ -> 2-Octaprenyl-6-hydroxyphenol + 2 ADP + 3 H+ + NADH + 2 phosphate | cytosol | - | - | -
2-octaprenyl-6-hydroxyphenol methylase | 2-Octaprenyl-6-hydroxyphenol + S-Adenosyl-L-methionine -> 2-Octaprenyl-6-methoxyphenol + S-Adenosyl-L-homocysteine + H+ | cytosol | 2.1.1.222, 2.1.1.64 | - | -
2-octaprenyl-6-methoxyphenol hydroxylase (anaerobic) | 2-Octaprenyl-6-methoxyphenol + 2 ATP + 3 H2O + NAD+ -> 2-Octaprenyl-6-methoxy-1,4-benzoquinol + 2 ADP + 3 H+ + NADH + 2 phosphate | cytosol | 1.14.13.- | - | -
2-Octaprenyl-6-methoxy-benzoquinol methylase | 2-Octaprenyl-6-methoxy-1,4-benzoquinol + S-Adenosyl-L-methionine -> 2-Octaprenyl-3-methyl-6-methoxy- 1,4-benzoquinol + S-Adenosyl-L-homocysteine + H+ | cytosol | 2.1.1.201 | - | -
2-Octaprenyl-3-methyl-6-methoxy-1,4-benzoquinol hydroxylase (anaerobic) | 2-Octaprenyl-3-methyl-6-methoxy- 1,4-benzoquinol + 2 ATP + 3 H2O + NAD+ -> 2-Octaprenyl-3-methyl-5-hydroxy-6-methoxy-1,4-benzoquinol + 2 ADP + 3 H+ + NADH + 2 phosphate | cytosol | 1.14.13.- | - | -
3-Dimethylubiquinonol 3-methyltransferase | 2-Octaprenyl-3-methyl-5-hydroxy-6-methoxy-1,4-benzoquinol + S-Adenosyl-L-methionine -> S-Adenosyl-L-homocysteine + H+ + Ubiquinol-8 | cytosol | 2.1.1.64 | - | -
S-adenosylmethione:2-demthylmenaquinone methyltransferase (menaquinone 7), reversed | S-Adenosyl-L-homocysteine + H+ + Menaquinone 7 -> 2-Demethylmenaquinone 7 + S-Adenosyl-L-methionine | cytosol | 2.1.1.163 | - | -
1,4-dihydroxy-2-naphthoate polyprenyltransferase | 2-Demethylmenaquinone 7 + CO2 + NADH + Diphosphate -> 1,4-Dihydroxy-2-naphthoate + all-trans-Heptaprenyl diphosphate + NAD+ | cytosol | 2.5.1.74 | - | -
1,4-dihydroxy-2-naphthoate octaprenyltransferase | 1,4-Dihydroxy-2-naphthoate + H+ + all-trans-Octaprenyl diphosphate -> 2-Demethylmenaquinol 8 + CO2 + Diphosphate | cytosol | 2.5.1.74 | - | -
S-adenosylmethione:2-demthylmenaquinole methyltransferase (menaquinone 8) | 2-Demethylmenaquinol 8 + S-Adenosyl-L-methionine -> S-Adenosyl-L-homocysteine + H+ + Menaquinol 8 | cytosol | 2.1.1.163 | - | -
2 succinyl 6 hydroxy 2 4 cyclohexadiene 1 carboxylate synthase | 2-Oxoglutarate + H+ + Isochorismate <-> 2-Succinyl-6-hydroxy-2,4-cyclohexadiene-1-carboxylate + CO2 + Pyruvate | cytosol | 4.2.99.20, 2.2.1.9 | - | -
O-succinylbenzoate-CoA synthase | 2-Succinyl-6-hydroxy-2,4-cyclohexadiene-1-carboxylate -> H2O + o-Succinylbenzoate | cytosol | 4.2.1.- | - | -
o-succinylbenzoate-CoA ligase | ATP + CoA + o-Succinylbenzoate -> AMP + Diphosphate + O-Succinylbenzoyl-CoA | cytosol | 6.2.1.26 | - | -
naphthoate synthase | O-Succinylbenzoyl-CoA -> CoA + 1,4-Dihydroxy-2-naphthoate | cytosol | 4.1.3.36 | - | -
isochorismate synthase | chorismate <-> Isochorismate | cytosol | 5.4.99.6 | - | -

Subsystem: Ubiquinone and other terpenoid-quinone biosynthesis